Organism: Streptomyces venezuelae. Proteins placed by automatic annotation (unreviewed entries).

Other members. Genes: DEJ47_15795 (A0A5P2BF05)

Pathway: protein glycosylation (protein modification) in Streptomyces venezuelae.
